Pyridoxal 5'-phosphate salvage in Novosphingobium guangzhouense

Class: Cofactor metabolism. Proteins placed by automatic annotation (unreviewed entries).

Sub-pathway: pyridoxal 5'-phosphate from pyridoxine 5'-phosphate
Step 1 of 1: pyridoxal 5'-phosphate synthase (EC 1.4.3.5). Genes: pdxH (A8V01_11455, A0A2K2FSC0)
  pyridoxine 5'-phosphate + O2 = pyridoxal 5'-phosphate + H2O2 [RHEA:15149]
  pyridoxamine 5'-phosphate + O2 + H2O = pyridoxal 5'-phosphate + H2O2 + NH4(+) [RHEA:15817]
